A6JU13
Organism: Rattus norvegicus (translated from human by orthology)
Evidence: text mining, prediction, high-throughput screens or automatic expansion of pathway diagrams; not curated as such by hand
Identifier: A6JU13

Text-mined or predicted regulation:
1. Cdk1 (Cyclin-dependent kinase 1) acts on A6JU13 [NetworKIN; PMID 17570479]
2. Gsk3b acts on A6JU13 [NetworKIN; PMID 17570479]
3. Transcription factors without a cited paper, each regulates transcription of A6JU13: A0A0G2K331, A0A8I5ZY95, E2f5, Elk1, Irf9, Klf1, Nrif1, Smad1 [ReMap, DoRothEA confidence D]; A0A8I5ZMQ8, Egr1, Fos, Spi1, Tal1, Tfap2c [ENCODE-distal, PAZAR, DoRothEA confidence D]; A6HJD2, A6IBW0, A6IXY6, A6JL60, A6K2T4, A6K7B1, A6KID6, Cebpb, Chd2, E2f6, Ebf1, Ep300, Esrra, Fosl2, Foxa1, Gata2, Gtf2b, Hnf4a, Hnf4g, Jun, Jund, Max, Myc, Polr3a, Prdm1, Rad21, Rxra, Smarcc1, Smc3, Sp1, Taf1, Tbp, Tcf12, Tfap2a, Yy1 [ENCODE-distal]; A6HTZ6 [ENCODE-proximal]; E2f4, Ets1, Mitf, Runx1 [PAZAR, DoRothEA confidence D]; Sin3a [ENCODE-distal, ENCODE-proximal]; Zfp263 [ARACNe-GTEx, PAZAR, DoRothEA confidence D]